Organism: Actinidia chinensis
Source: MapMan bin assignment (PLAZA 5.0)

Genes assigned to this bin (1):
- Actinidia35903

MapMan bin: Protein modification > methylation > protein-S-isoprenylcysteine O-carboxy-methyltransferase
Identifier: 18.10.4
Parent bin: Protein modification > methylation
